Pathway: Novobiocin biosynthesis - Snodgrassella communis
KEGG pathway scom00401
Organism: Snodgrassella communis (Prokaryotes > Bacteria > Betaproteobacteria > Snodgrassella)
Projected from a reference pathway through KEGG orthologs, so not all of it need apply to this organism.
Only part of this genome's gene assignments is listed here.
Class: Metabolism > Biosynthesis of other secondary metabolites

Reactions:
L-Tyrosine <=> 3-(4-Hydroxyphenyl)pyruvate. L-Tyrosine + 2-Oxoglutarate <=> 3-(4-Hydroxyphenyl)pyruvate + L-Glutamate (R00734, EC 2.6.1.57, 2.6.1.9). Catalysed by histidinol-phosphate aminotransferase: hisC (PYG29_05405); aromatic-amino-acid transaminase: PYG29_04850.
Prephenate => 3-(4-Hydroxyphenyl)pyruvate. Prephenate + NAD+ <=> 3-(4-Hydroxyphenyl)pyruvate + CO2 + NADH + H+ (R01728, EC 1.3.1.12). Catalysed by prephenate dehydrogenase: PYG29_03300.
